Path2Models BMID000000141993: Linoleic acid metabolism
Organism: Rhodococcus opacus (strain B4)
2 reactions and 10 genes.
The model assigns no subsystems; reactions are grouped by the KEGG pathway of their KEGG reaction, so a group may be only a fragment of its pathway. Arrows are two-way because the pipeline did not curate directions.

- 2 H2O + gamma-linolenate + an oxidized electron acceptor <-> AH2 + linoleate + dioxygen in the intracellular. Linoleoyl-CoA,hydrogen-donor:oxygen oxidoreductase (EC 1.14.19.-, 1.14.19.3), encoded by ROP_14180 or ROP_63970.
- H2O + (+)-vernolate <-> (9Z)-12,13-dihydroxyoctadeca-9-enoate in the intracellular. 12(13)-EpOME hydrolase (EC 3.3.2.-), encoded by MetaCyc_GH0Q_355_MONOMER or MetaCyc_GH0Q_450_MONOMER or MetaCyc_GH0Q_1134_MONOMER or MetaCyc_GH0Q_1240_MONOMER or MetaCyc_GH0Q_1254_MONOMER or MetaCyc_GH0Q_3429_MONOMER or MetaCyc_GH0Q_4867_MONOMER or MetaCyc_GH0Q_4868_MONOMER.